FAD biosynthesis in Spiroplasma eriocheiris

Class: Cofactor biosynthesis. Proteins placed by automatic annotation (unreviewed entries).

Sub-pathway: FAD from FMN
Step 1 of 1: FAD synthase (EC 2.7.7.2); riboflavin kinase (EC 2.7.1.26). Genes: ribC (SERIO_v1c07920, A0A0H3XLG9)
  FMN + ATP + H(+) = FAD + diphosphate [RHEA:17237]
  riboflavin + ATP = FMN + ADP + H(+) [RHEA:14357]
